Organism: Sinorhizobium mexicanum. Proteins placed by automatic annotation (unreviewed entries).

Sub-pathway: XMP from xanthine
Step 1 of 1: xanthine phosphoribosyltransferase (EC 2.4.2.22); hypoxanthine phosphoribosyltransferase (EC 2.4.2.8). Genes: gpt (FKV68_09540, A0A859QSV8)
  XMP + diphosphate = xanthine + 5-phospho-alpha-D-ribose 1-diphosphate [RHEA:10800]
  IMP + diphosphate = hypoxanthine + 5-phospho-alpha-D-ribose 1-diphosphate [RHEA:17973]
  GMP + diphosphate = guanine + 5-phospho-alpha-D-ribose 1-diphosphate [RHEA:25424]

Pathway: XMP biosynthesis via salvage pathway (purine metabolism) in Sinorhizobium mexicanum.
